One subsystem of AGORA2 Marinospirillum alkaliphilum DSM 21637, a genome-scale metabolic model of Marinospirillum alkaliphilum DSM 21637, version 2.01: 10 reactions and 13 genes.
Reactions are grouped by the subsystem they have in other AGORA2 strains.

1. 3,4-dihydroxyphenylacetate 2,3-dioxygenase, EC 1.13.11.15
   (3,4-dihydroxyphenyl)acetate + O2 => 5-Carboxymethyl-2-hydroxymuconate semialdehyde + H+  (cytoplasm)
   Genes: BT114_RS03635

2. 4 carboxy 2 hydroxymuconate 6 semialdehyde dehydrogenase, EC 1.1.1.312
   5-Carboxymethyl-2-hydroxymuconate semialdehyde + H2O + NAD+ => 5-Carboxymethyl-2-hydroxymuconate + 2 H+ + NADH  (cytoplasm)
   Genes: BT114_RS03575

3. 5 carboxymethyl 2 hydroxymuconate delta isomerase, EC 5.3.3.10
   5-Carboxymethyl-2-hydroxymuconate <=> 5-Carboxy-2-oxohept-3-enedioate  (cytoplasm)
   Genes: BT114_RS03615

4. 5 carboxy 2 oxohept 3 enedioate decarboxylation, EC 4.1.1.68
   5-Carboxy-2-oxohept-3-enedioate + H+ => 2-Hydroxyhepta-2-4-dienedioate + CO2  (cytoplasm)
   Genes: BT114_RS03570 or BT114_RS03565

5. 2-hydroxyhepta-2,4-diene-1,7-dioate isomerase, EC 4.1.1.68
   2-Hydroxyhepta-2-4-dienedioate <=> 2-Oxohept-3-ene-1,7-dioate  (cytoplasm)
   Genes: BT114_RS03565 or BT114_RS03570

6. 2-oxo-hept-3-ene-1,7-dioate hydratase, EC 4.2.1.-
   2-Oxohept-3-ene-1,7-dioate + H2O => 2,4-Dihydroxyhept-2-enedioate  (cytoplasm)
   Genes: BT114_RS03555

7. prephenate dehydrogenase, EC 1.3.1.12
   NAD+ + Prephenate => 3-(4-hydroxyphenyl)pyruvate + CO2 + NADH  (cytoplasm)
   Genes: BT114_RS01130

8. 4-Hydroxyphenylpyruvate:Oxygen Oxidoreductase, EC 1.13.11.27
   3-(4-hydroxyphenyl)pyruvate + O2 => CO2 + homogentisate  (cytoplasm)
   Genes: BT114_RS01980

9. Tyrosine Transaminase, EC 2.6.1.1, 2.6.1.5, 2.6.1.57, 2.6.1.9
   2-Oxoglutarate + L-tyrosine <=> 3-(4-hydroxyphenyl)pyruvate + L-glutamate  (cytoplasm)
   Genes: BT114_RS03650 or BT114_RS02680 or BT114_RS02210 or (BT114_RS01125 and BT114_RS03035)

10. PrephenateNADP+ oxidoreductase(decarboxylating), EC 1.3.1.13
   NADP+ + Prephenate => 3-(4-hydroxyphenyl)pyruvate + CO2 + NADPH  (cytoplasm)
   Genes: BT114_RS01130

Genes: BT114_RS01980, BT114_RS03575, BT114_RS03570, BT114_RS03565, BT114_RS03615, BT114_RS03635, BT114_RS03555, BT114_RS01130, BT114_RS03650, BT114_RS02680, BT114_RS02210, BT114_RS01125, BT114_RS03035

Subsystem: Tyrosine metabolism